Organism: Streptococcus australis ATCC 700641. Proteins placed by automatic annotation (unreviewed entries).

Sub-pathway: L-tryptophan from chorismate
Step 1 of 5: anthranilate synthase (EC 4.1.3.27). Genes: trpE (HMPREF9421_1080, E7SC21)
  chorismate + L-glutamine = anthranilate + pyruvate + L-glutamate + H(+) [RHEA:21732]
Step 2 of 5: anthranilate phosphoribosyltransferase (EC 2.4.2.18). Genes: trpD (HMPREF9421_1082, E7SC23)
  N-(5-phospho-beta-D-ribosyl)anthranilate + diphosphate = 5-phospho-alpha-D-ribose 1-diphosphate + anthranilate [RHEA:11768]
Step 3 of 5: phosphoribosylanthranilate isomerase (EC 5.3.1.24). Genes: trpF (HMPREF9421_1084, E7SC25)
  N-(5-phospho-beta-D-ribosyl)anthranilate = 1-(2-carboxyphenylamino)-1-deoxy-D-ribulose 5-phosphate [RHEA:21540]
Step 4 of 5: indole-3-glycerol-phosphate synthase (EC 4.1.1.48). Genes: trpC (HMPREF9421_1083, E7SC24)
  1-(2-carboxyphenylamino)-1-deoxy-D-ribulose 5-phosphate + H(+) = (1S,2R)-1-C-(indol-3-yl)glycerol 3-phosphate + CO2 + H2O [RHEA:23476]
Step 5 of 5: tryptophan synthase (EC 4.2.1.20). Genes: trpB (HMPREF9421_1085, E7SC26), trpA (HMPREF9421_1086, E7SC27), trpB (HMPREF9421_1912, E7SCX6)
  (1S,2R)-1-C-(indol-3-yl)glycerol 3-phosphate + L-serine = D-glyceraldehyde 3-phosphate + L-tryptophan + H2O [RHEA:10532]

Pathway: L-tryptophan biosynthesis (amino-acid biosynthesis) in Streptococcus australis ATCC 700641.
